# Selenocompound metabolism - Campylobacter vicugnae
KEGG pathway camz00450
Organism: Campylobacter vicugnae (Prokaryotes > Bacteria > Campylobacterota > Campylobacter)
Genes are placed on KEGG's reference pathway by orthology. The organism may not use every step.
Class: Metabolism > Metabolism of other amino acids

## Reactions
* Selenate => Adenylyl selenate. ATP + Selenate <=> Diphosphate + Adenylyl selenate (R04929, EC 2.7.7.4). Catalysed by sulfate adenylyltransferase: sat (CVIC12175_1626).
* Selenohomocysteine => L-Selenomethionine. Selenohomocysteine + 5-Methyltetrahydropteroyltri-L-glutamate <=> L-Selenomethionine + Tetrahydropteroyltri-L-glutamate (R09365, EC 2.1.1.14). Catalysed by 5-methyltetrahydropteroyltriglutamate--homocysteine methyltransferase: metE (CVIC12175_0804).
* L-Selenomethionine => Selenomethionyl-tRNA(Met). ATP + L-Selenomethionine + tRNA(Met) <=> AMP + Diphosphate + Selenomethionyl-tRNA(Met) (R04773, EC 6.1.1.10). Catalysed by methionyl-tRNA synthetase: metS (CVIC12175_0639).
* Selenite => Hydrogen selenide. Hydrogen selenide + 3 NADP+ + 3 H2O <=> Selenite + 3 NADPH + 5 H+ (R03596, EC 1.8.1.9). Catalysed by thioredoxin reductase (NADPH): CVIC12175_0615, trxB (CVIC12175_1245).
* Methylselenic acid => Methaneselenol. 2 NADPH + 2 H+ + Methylselenic acid <=> 2 NADP+ + 2 H2O + Methaneselenol (R09372, EC 1.8.1.9). Catalysed by thioredoxin reductase (NADPH): CVIC12175_0615, trxB.
